Organism: Rattus norvegicus (translated from human by orthology)

Regulation collected from pathway and interaction resources:
Binding partners, no direction known: [this gene product] [HINT, HuRI; PMID 10894151]; Atxn1 [HPRD, HuRI, IntAct, SPIKE; PMID 16713569, 32296183]; Gmeb1 [HINT, HPRD, SPIKE; PMID 10894151, 33961781, 10523663, 16713569]

Target: A6KM27
Identifier: A6KM27